Gluconeogenesis in Xanthomonas albilineans GPE PC73

Class: Carbohydrate biosynthesis. Proteins placed by automatic annotation (unreviewed entries).

Member: pyruvate, water dikinase (EC 2.7.9.2). Genes: ppsA (XALc_1645, D2UDT3)
  pyruvate + ATP + H2O = phosphoenolpyruvate + AMP + phosphate + 2 H(+) [RHEA:11364]
Member: glucose-6-phosphate isomerase (EC 5.3.1.9). Genes: pgi (XALc_1208, D2U9Y9)
  alpha-D-glucose 6-phosphate = beta-D-fructose 6-phosphate [RHEA:11816]
Member: triose-phosphate isomerase (EC 5.3.1.1). Genes: tpiA (XALc_0996, D2UCQ6)
  D-glyceraldehyde 3-phosphate = dihydroxyacetone phosphate [RHEA:18585]
